LPS lipid A biosynthesis in Pelotomaculum propionicicum

Class: Bacterial outer membrane biogenesis. Proteins placed by automatic annotation (unreviewed entries).

Member: UDP-N-acetylglucosamine diphosphorylase (EC 2.7.7.23); glucosamine-1-phosphate N-acetyltransferase (EC 2.3.1.157). Genes: glmU (Pmgp_01139, A0A4Y7RTB9)
  N-acetyl-alpha-D-glucosamine 1-phosphate + UTP + H(+) = UDP-N-acetyl-alpha-D-glucosamine + diphosphate [RHEA:13509]
  alpha-D-glucosamine 1-phosphate + acetyl-CoA = N-acetyl-alpha-D-glucosamine 1-phosphate + CoA + H(+) [RHEA:13725]
